A KEGG organism pathway
Organism: Propithecus coquereli (Coquerel's sifaka) (Eukaryotes > Animals > Mammals > Primates)
Projected from a reference pathway through KEGG orthologs, so not all of it need apply to this organism.

## Interactions and regulation (reference wiring, genes placed by orthology)
  Calcium cation activates PRKCA/PRKCB/PRKCG.
  Acetylcholine activates CHRM2, CHRM4, CHRNA7, CHRM1/CHRM3/CHRM5, CHRM5, CHRM3, CHRM1 and CHRNA7 group (CHRNA7, CHRNA4, CHRNB2, CHRNA3, CHRNB4, CHRNA6).
  CHRM2 activates GNAI3 group (GNAI3, GNAI1, GNAI2, GNAO1, GNB1, GNB2, GNB3, GNB4, GNB5, GNG2, GNG3, GNG4, GNG5, 105812945 [GNG11]).
  GNAI3 group inhibits CACNA1A/105826139 [CACNA1B].
  CHRM4 activates GNAI3 group.
  CHRM1 activates GNAQ/GNA11.
  GNAQ/GNA11 activates PLCB1 group (PLCB1, PLCB4, PLCB2, PLCB3).
  PLCB1 group activates D-myo-Inositol 1,4,5-trisphosphate and Diacylglycerol.
  Diacylglycerol activates PRKCA/PRKCB/PRKCG.
  D-myo-Inositol 1,4,5-trisphosphate activates ITPR1/ITPR2/ITPR3.
  CHRM3 activates GNAQ/GNA11.
  CHRM5 activates GNAQ/GNA11.
  GNAI3 group activates KCNJ3/KCNJ6 and PIK3CG/PIK3R6/PIK3R5.
  GNAI3 group inhibits ADCY1 group (ADCY1, ADCY2, ADCY3, ADCY4, ADCY5, ADCY6, ADCY7, ADCY8, ADCY9).
  PIK3CG/PIK3R6/PIK3R5 indirectly activates HRAS/KRAS/NRAS.
  HRAS/KRAS/NRAS indirectly activates MAP2K1.
  MAP2K1 activates MAPK1/MAPK3 by phosphorylation.
  MAPK1/MAPK3 activates FOS.
  ADCY1 group activates 3',5'-Cyclic AMP.
  3',5'-Cyclic AMP activates PRKACA/PRKACB.
  PRKACA/PRKACB activates Sodium cation/Calcium cation.
  PRKACA/PRKACB activates ADCY1 group.
  PRKACA/PRKACB indirectly activates MAPK1/MAPK3.
  Sodium cation/Calcium cation activates CAMK2B group (CAMK2B, CAMK2D, CAMK2A, CAMK2G, CAMK4) and FYN.
  FYN activates PIK3CA group (PIK3CA, PIK3CD, PIK3CB, PIK3R3, PIK3R2, PIK3R1).
  PIK3CA group activates AKT3/AKT1/AKT2 by phosphorylation.
  AKT3/AKT1/AKT2 activates BCL2.
  CAMK2B group indirectly activates MAPK1/MAPK3.
  MAPK1/MAPK3 indirectly activates CREB1 group (CREB1, ATF4, CREB3L2, CREB3L1, CREB3L3, CREB3, CREB3L4, 105807372 [CREB5]).

## Genes
  CHAT (105825962): choline O-acetyltransferase [K00623; EC 2.3.1.6]
  PIK3CA (105806240): LOW QUALITY PROTEIN: phosphatidylinositol 4,5-bisphosphate 3-kinase catalytic subunit alpha isoform [K00922; EC 2.7.1.153]
  PIK3CD (105824997): phosphatidylinositol 4,5-bisphosphate 3-kinase catalytic subunit delta isoform [K00922; EC 2.7.1.153]
  PIK3CB (105826540): phosphatidylinositol 4,5-bisphosphate 3-kinase catalytic subunit beta isoform [K00922; EC 2.7.1.153]
  ACHE (105806024): acetylcholinesterase isoform X1 [K01049; EC 3.1.1.7]
  BCL2 (105811149): apoptosis regulator Bcl-2 [K02161]
  PIK3R3 (105814042): phosphatidylinositol 3-kinase regulatory subunit gamma [K02649]
  PIK3R2 (105818191): phosphatidylinositol 3-kinase regulatory subunit beta [K02649]
  PIK3R1 (105826612): phosphatidylinositol 3-kinase regulatory subunit alpha isoform X1 [K02649]
  PRKCA (105820421): protein kinase C alpha type [K02677; EC 2.7.11.13]
  HRAS (105816561): GTPase HRas isoform X1 [K02833]
  CHRM1 (105827324): muscarinic acetylcholine receptor M1 [K04129]
  CHRM2 (105809011): muscarinic acetylcholine receptor M2 [K04130]
  CHRM3 (105823096): muscarinic acetylcholine receptor M3 [K04131]
  CHRM4 (105811087): muscarinic acetylcholine receptor M4 [K04132]
  CHRM5 (105814510): muscarinic acetylcholine receptor M5 [K04133]
  CACNA1A (105807961): voltage-dependent P/Q-type calcium channel subunit alpha-1A isoform X1 [K04344]
  PRKACA (105807940): cAMP-dependent protein kinase catalytic subunit alpha isoform X1 [K04345; EC 2.7.11.11]
  PRKACB (105823839): cAMP-dependent protein kinase catalytic subunit beta isoform X1 [K04345; EC 2.7.11.11]
  MAP2K1 (105810783): dual specificity mitogen-activated protein kinase kinase 1 [K04368; EC 2.7.12.2]
  MAPK1 (105810199): mitogen-activated protein kinase 1 [K04371; EC 2.7.11.24]
  MAPK3 (105823104): mitogen-activated protein kinase 3 [K04371; EC 2.7.11.24]
  ATF4 (105805232): cyclic AMP-dependent transcription factor ATF-4 [K04374]
  FOS (105819831): proto-oncogene c-Fos [K04379]
  AKT3 (105810397): RAC-gamma serine/threonine-protein kinase isoform X1 [K04456; EC 2.7.11.1]
  AKT1 (105812606): RAC-alpha serine/threonine-protein kinase [K04456; EC 2.7.11.1]
  AKT2 (105820591): RAC-beta serine/threonine-protein kinase [K04456; EC 2.7.11.1]
  CAMK2B (105812493): calcium/calmodulin-dependent protein kinase type II subunit beta isoform X1 [K04515; EC 2.7.11.17]
  CAMK2D (105818927): calcium/calmodulin-dependent protein kinase type II subunit delta [K04515; EC 2.7.11.17]
  CAMK2A (105821522): calcium/calmodulin-dependent protein kinase type II subunit alpha [K04515; EC 2.7.11.17]
  CAMK2G (105825452): calcium/calmodulin-dependent protein kinase type II subunit gamma [K04515; EC 2.7.11.17]
  GNAO1 (105820872): guanine nucleotide-binding protein G(o) subunit alpha isoform X1 [K04534]
  GNB1 (105820912): guanine nucleotide-binding protein G(I)/G(S)/G(T) subunit beta-1 [K04536]
  GNB2 (105806018): guanine nucleotide-binding protein G(I)/G(S)/G(T) subunit beta-2 [K04537]
  GNB4 (105806301): guanine nucleotide-binding protein subunit beta-4 [K04538]
  GNB5 (105821386): guanine nucleotide-binding protein subunit beta-5 [K04539]
  GNG3 (105827172): guanine nucleotide-binding protein G(I)/G(S)/G(O) subunit gamma-3 [K04540]
  GNG4 (105823098): guanine nucleotide-binding protein G(I)/G(S)/G(O) subunit gamma-4 [K04541]
  GNG5 (105819816): guanine nucleotide-binding protein G(I)/G(S)/G(O) subunit gamma-5 [K04542]
  105812945: guanine nucleotide-binding protein G(I)/G(S)/G(O) subunit gamma-11 [K04546]
  GNAI3 (105813715): guanine nucleotide-binding protein G(k) subunit alpha [K04630]
  GNAI1 (105815218): guanine nucleotide-binding protein G(i) subunit alpha-1 isoform X1 [K04630]
  GNAI2 (105821123): guanine nucleotide-binding protein G(i) subunit alpha-2 isoform X1 [K04630]
  GNAQ (105815495): guanine nucleotide-binding protein G(q) subunit alpha [K04634]
  GNA11 (105811873): guanine nucleotide-binding protein subunit alpha-11 [K04635]
  CHRNA3 (105816448): nicotinic acetylcholine receptor alpha-3 [K04805]
  CHRNA4 (105818536): nicotinic acetylcholine receptor alpha-4 [K04806]
  CHRNA6 (105819665): nicotinic acetylcholine receptor alpha-6 [K04808]
  CHRNA7 (105808941): neuronal acetylcholine receptor subunit alpha-7 isoform X1 [K04809]
  CHRNB2 (105821819): nicotinic acetylcholine receptor beta-2 [K04813]
  CHRNB4 (105816471): nicotinic acetylcholine receptor beta-4 [K04815]
  105826139: voltage-dependent calcium channel N type alpha-1B [K04849]
  CACNA1C (105815791): voltage-dependent L-type calcium channel subunit alpha-1C isoform X1 [K04850]
  CACNA1D (105805290): voltage-dependent L-type calcium channel subunit alpha-1D isoform X1 [K04851]
  CACNA1F (105816783): voltage-dependent L-type calcium channel subunit alpha-1F isoform X1 [K04853]
  105815312: voltage-dependent calcium channel L type alpha-1S [K04857]
  105826943: voltage-dependent calcium channel L type alpha-1S [K04857]
  KCNQ1 (105826934): potassium voltage-gated channel KQT-like subfamily member 1 [K04926]
  KCNQ2 (105818563): potassium voltage-gated channel KQT-like subfamily member 2 [K04927]
  KCNQ3 (105813300): potassium voltage-gated channel KQT-like subfamily member 3 [K04928]
  KCNQ4 (105812333): potassium voltage-gated channel KQT-like subfamily member 4 [K04929]
  KCNQ5 (105811774): potassium voltage-gated channel KQT-like subfamily member 5 [K04930]
  ITPR1 (105812706): inositol 1,4,5-trisphosphate receptor type 1 isoform X1 [K04958]
  ITPR2 (105807599): inositol 1,4,5-trisphosphate receptor type 2 [K04959]
  ITPR3 (105821681): inositol 1,4,5-trisphosphate receptor type 3 [K04960]
  KCNJ2 (105824727): potassium inwardly-rectifying channel subfamily J member 2 [K04996]
  KCNJ3 (105807393): G protein-activated inward rectifier potassium channel 1 isoform X1 [K04997]
  KCNJ6 (105806881): G protein-activated inward rectifier potassium channel 2 isoform X1 [K05000]
  KCNJ12 (105816093): potassium inwardly-rectifying channel subfamily J member 12/18 [K05005]
  KCNJ14 (105809379): potassium inwardly-rectifying channel subfamily J member 14 [K05007]
  FYN (105809082): tyrosine-protein kinase Fyn isoform X1 [K05703; EC 2.7.10.2]
  PLCB1 (105806167): LOW QUALITY PROTEIN: 1-phosphatidylinositol 4,5-bisphosphate phosphodiesterase beta-1 [K05858; EC 3.1.4.11]
  PLCB4 (105806182): 1-phosphatidylinositol 4,5-bisphosphate phosphodiesterase beta-4 isoform X1 [K05858; EC 3.1.4.11]
  PLCB2 (105814456): 1-phosphatidylinositol 4,5-bisphosphate phosphodiesterase beta-2 [K05858; EC 3.1.4.11]
  PLCB3 (105827297): 1-phosphatidylinositol 4,5-bisphosphate phosphodiesterase beta-3 isoform X1 [K05858; EC 3.1.4.11]
  CAMK4 (105822534): LOW QUALITY PROTEIN: calcium/calmodulin-dependent protein kinase type IV [K05869; EC 2.7.11.17]
  CREB1 (105823945): cyclic AMP-responsive element-binding protein 1 [K05870]
  GNB3 (105805044): guanine nucleotide-binding protein G(I)/G(S)/G(T) subunit beta-3 isoform X1 [K07825]
  GNG2 (105825893): guanine nucleotide-binding protein G(I)/G(S)/G(O) subunit gamma-2 [K07826]
  KRAS (105807545): GTPase KRas [K07827]
  NRAS (105810591): GTPase NRas [K07828]
  ADCY1 (105812499): adenylate cyclase type 1 [K08041; EC 4.6.1.1]
  ADCY2 (105821322): adenylate cyclase type 2 [K08042; EC 4.6.1.1]
  ADCY3 (105816960): adenylate cyclase type 3 [K08043; EC 4.6.1.1]
  ADCY4 (105812764): adenylate cyclase type 4 [K08044; EC 4.6.1.1]
  ADCY5 (105808688): adenylate cyclase type 5 [K08045; EC 4.6.1.1]
  ADCY6 (105818188): adenylate cyclase type 6 [K08046; EC 4.6.1.1]
  ADCY7 (105808848): adenylate cyclase type 7 [K08047; EC 4.6.1.1]
  ADCY8 (105813348): adenylate cyclase type 8 isoform X1 [K08048; EC 4.6.1.1]
  ADCY9 (105813177): adenylate cyclase type 9 isoform X1 [K08049; EC 4.6.1.1]
  105807372: cyclic AMP-responsive element-binding protein 5 isoform X1 [K09047]
  CREB3L2 (105809025): cyclic AMP-responsive element-binding protein 3-like protein 2 [K09048]
  CREB3L1 (105811104): cyclic AMP-responsive element-binding protein 3-like protein 1 [K09048]
  CREB3L3 (105811984): cyclic AMP-responsive element-binding protein 3-like protein 3 [K09048]
  CREB3 (105820021): cyclic AMP-responsive element-binding protein 3 [K09048]
  CREB3L4 (105821904): cyclic AMP-responsive element-binding protein 3-like protein 4 [K09048]
  SLC5A7 (105826308): solute carrier family 5 (high affinity choline transporter), member 7 [K14387]
  SLC18A3 (105825963): MFS transporter, DHA1 family, solute carrier family 18 (vesicular acetylcholine transporter), member A3 [K14636]
  PRKCB (105810946): protein kinase C beta type isoform X1 [K19662; EC 2.7.11.13]
  PRKCG (105809569): protein kinase C gamma type [K19663; EC 2.7.11.13]
  PIK3CG (105815179): phosphatidylinositol 4,5-bisphosphate 3-kinase catalytic subunit gamma isoform [K21289; EC 2.7.1.153]
  PIK3R6 (105819419): phosphoinositide 3-kinase regulatory subunit 6 [K21290]
  PIK3R5 (105819482): phosphoinositide 3-kinase regulatory subunit 5 [K21290]

Name of this pathway: Cholinergic synapse - Propithecus coquereli (Coquerel's sifaka)
KEGG pathway pcoq04725
Class: Organismal Systems > Nervous system
